XMP biosynthesis via salvage pathway in Blautia hydrogenotrophica DSM 10507

Class: Purine metabolism. Proteins placed by automatic annotation (unreviewed entries).

Sub-pathway: XMP from xanthine
Step 1 of 1: xanthine phosphoribosyltransferase (EC 2.4.2.22). Genes: xpt (RUMHYD_00763, C0CIU6)
  XMP + diphosphate = xanthine + 5-phospho-alpha-D-ribose 1-diphosphate [RHEA:10800]
